Osmoregulated periplasmic glucan (OPG) biosynthesis in Roseibium hamelinense

Class: Glycan metabolism. Proteins placed by automatic annotation (unreviewed entries).

Other members. Genes: JM93_04090 (A0A562SFF9)
